MapMan bin: Protein biosynthesis > ribosome biogenesis > large ribosomal subunit (LSU) > LSU processome > pre-60S ribosomal subunit nuclear assembly > ARPF2-ARRS1 assembly complex > component ARRS1
Species: Capsicum annuum
Database: MapMan bin assignment (PLAZA 5.0)
Identifier: 17.1.2.2.1.11.2
Parent bin: Protein biosynthesis > ribosome biogenesis > large ribosomal subunit (LSU) > LSU processome > pre-60S ribosomal subunit nuclear assembly > ARPF2-ARRS1 assembly complex

Genes assigned to this bin (1):
- CAN.G594.20
